Alanine, aspartate and glutamate metabolism in unclassified Clostridiales 2 (metagenomic species pangenome msp_1175)
Subsystem of Gut microbiome atlas model msp_1175, a genome-scale metabolic model of unclassified Clostridiales 2 (metagenomic species pangenome msp_1175). It holds 9 reactions.
The model file names no subsystems; reactions are grouped by the subsystem or pathway that their identifiers have in BiGG, VMH, KEGG or MetaCyc, so a group may be only a fragment of its pathway.

- NADH + NH3 + 2-Oxoglutarate + H+ -> H2O + NAD + L-Glutamate in the cytosol. L-Glutamate:NAD+ oxidoreductase (deaminating) (EC 1.4.1.2, 1.4.1.3, 1.4.1.4), no gene assigned.
- ATP + NH3 + L-Glutamate -> ADP + Phosphate + L-Glutamine + H+ in the cytosol. L-Glutamate:ammonia ligase (ADP-forming) (EC 6.3.1.2), no gene assigned.
- NADPH + 2-Oxoglutarate + L-Glutamine + H+ -> NADP + 2 L-Glutamate in the cytosol. L-Glutamate:NADP+ oxidoreductase (transaminating) (EC 1.4.1.13), no gene assigned.
- L-Glutamate + H+ -> CO2 + GABA in the cytosol. L-Glutamate 1-carboxy-lyase (EC 4.1.1.15, 4.1.1.19), no gene assigned.
- 2-Oxoglutarate + GABA <-> L-Glutamate + 4-Oxobutanoate in the cytosol. 4-Aminobutanoate:2-oxoglutarate aminotransferase (EC 2.6.1.19), no gene assigned.
- H2O + L-Glutamine -> NH3 + L-Glutamate in the cytosol. L-Glutamine amidohydrolase (EC 3.5.1.2, 3.5.1.38, 6.3.5.5), no gene assigned.
- L-Glutamine + D-fructose-6-phosphate -> L-Glutamate + D-Glucosamine phosphate in the cytosol. L-Glutamine:D-fructose-6-phosphate aminotransferase (hexose (EC 2.6.1.16), no gene assigned.
- NADPH + NH3 + 2-Oxoglutarate + H+ -> H2O + NADP + L-Glutamate in the cytosol. L-Glutamate:NADP+ oxidoreductase (deaminating) (EC 1.4.1.3, 1.4.1.4), no gene assigned.
- H2O + O2 + L-Aspartate -> NH3 + H2O2 + Oxaloacetate in the cytosol. L-Aspartic acid:oxygen oxidoreductase (deaminating) (EC 1.4.3.2, 1.4.3.16), no gene assigned.